Molybdopterin biosynthesis in Variovorax paradoxus

Class: Cofactor biosynthesis. Proteins placed by automatic annotation (unreviewed entries).

Member: molybdopterin synthase (EC 2.8.1.12). Genes: moaE (VPARA_26110, A0A0H2MHJ5)
  2 [molybdopterin-synthase sulfur-carrier protein]-C-terminal-Gly-aminoethanethioate + cyclic pyranopterin phosphate + H2O = molybdopterin + 2 [molybdopterin-synthase sulfur-carrier protein]-C-terminal Gly-Gly + 2 H(+) [RHEA:26333]
Member: molybdopterin adenylyltransferase (EC 2.7.7.75). Genes: mog (VPARA_44870, A0A0H2LVR4)
  molybdopterin + ATP + H(+) = adenylyl-molybdopterin + diphosphate [RHEA:31331]
Member: molybdopterin molybdotransferase (EC 2.10.1.1). Genes: moeA2 (VPARA_26080, A0A0H2M6A9), moeA1 (VPARA_10190, A0A0H2MBI5)
  adenylyl-molybdopterin + molybdate = Mo-molybdopterin + AMP + H(+) [RHEA:35047]
Member: GTP 3',8-cyclase (EC 4.1.99.22). Genes: moaA2 (VPARA_10170, A0A0H2MMP3)
  GTP + AH2 + S-adenosyl-L-methionine = (8S)-3',8-cyclo-7,8-dihydroguanosine 5'-triphosphate + 5'-deoxyadenosine + L-methionine + A + H(+) [RHEA:49576]
Member: cyclic pyranopterin monophosphate synthase (EC 4.6.1.17). Genes: moaC (VPARA_43200, A0A0H2LWQ8)
  (8S)-3',8-cyclo-7,8-dihydroguanosine 5'-triphosphate = cyclic pyranopterin phosphate + diphosphate [RHEA:49580]
